Amino acid metabolism > biosynthesis > aspartate family > aspartate-derived amino acids > methionine > salvage pathway > acireductone dioxygenase (ARD)
Davidia involucrata, MapMan bin assignment (PLAZA 5.0)

Identifier: 4.1.2.2.6.4.5
Parent bin: Amino acid metabolism > biosynthesis > aspartate family > aspartate-derived amino acids > methionine > salvage pathway

Genes assigned to this bin (2):
- Dinv44575
- Dinv14044
